Organism: Phyllostachys edulis
Source: MosobambooCyc enzyme list, placed on PMN pathways by enzyme name (computationally predicted pathway/genome database)

Reactions in order:
1. L-aspartate + ATP => L-aspartyl-4-phosphate + ADP (EC 2.7.2.4)
   enzyme: aspartate kinase, encoded by PH02Gene08385, PH02Gene12071, PH02Gene34142, PH02Gene12500, PH02Gene28551, PH02Gene32656, PH02Gene21626
2. L-aspartyl-4-phosphate + NADPH + H+ <=> L-aspartate 4-semialdehyde + phosphate + NADP+ (EC 1.2.1.11)
   enzyme: aspartate-semialdehyde dehydrogenase, encoded by PH02Gene18885, PH02Gene18304, PH02Gene15793, PH02Gene09787
3. pyruvate + L-aspartate 4-semialdehyde => (2S,4S)-4-hydroxy-2,3,4,5-tetrahydrodipicolinate + H2O + H+ (EC 4.3.3.7)
   enzyme: 4-hydroxy-tetrahydrodipicolinate synthase, encoded by PH02Gene17635, PH02Gene21784, PH02Gene21785, PH02Gene01934
4. (2S,4S)-4-hydroxy-2,3,4,5-tetrahydrodipicolinate + NAD(P)H + H+ => (S)-2,3,4,5-tetrahydrodipicolinate + NAD(P)+ + H2O (EC 1.17.1.8)
   enzyme: 4-hydroxy-tetrahydrodipicolinate reductase, encoded by PH02Gene14144, PH02Gene46183, PH02Gene28320, PH02Gene00934
5. (S)-2,3,4,5-tetrahydrodipicolinate + L-glutamate + H2O + H+ <=> L,L-diaminopimelate + 2-oxoglutarate (EC 2.6.1.83)
   enzyme: L,L-diaminopimelate aminotransferase, encoded by PH02Gene00019, PH02Gene37345, PH02Gene24892, PH02Gene39970, PH02Gene44178
6. L,L-diaminopimelate => meso-diaminopimelate (EC 5.1.1.7)
   enzyme: diaminopimelate epimerase, encoded by PH02Gene32170, PH02Gene49183, PH02Gene11773, PH02Gene12344, PH02Gene32458
7. meso-diaminopimelate + H+ => L-lysine + CO2 (EC 4.1.1.20)
   enzyme: diaminopimelate decarboxylase, encoded by PH02Gene49230, PH02Gene45894, PH02Gene28238, PH02Gene47773, PH02Gene48228

Genes (34): PH02Gene08385, PH02Gene12071, PH02Gene34142, PH02Gene12500, PH02Gene28551, PH02Gene32656, PH02Gene21626, PH02Gene18885, PH02Gene18304, PH02Gene15793, PH02Gene09787, PH02Gene17635, PH02Gene21784, PH02Gene21785, PH02Gene01934, PH02Gene14144, PH02Gene46183, PH02Gene28320, PH02Gene00934, PH02Gene00019, PH02Gene37345, PH02Gene24892, PH02Gene39970, PH02Gene44178, PH02Gene32170, PH02Gene49183, PH02Gene11773, PH02Gene12344, PH02Gene32458, PH02Gene49230, PH02Gene45894, PH02Gene28238, PH02Gene47773, PH02Gene48228

The pathway described above is: L-lysine biosynthesis VI

Identifier: PWY-5097
Pathway class: L-lysine Biosynthesis
Part of: superpathway of L-lysine, L-threonine and L-methionine biosynthesis II
Evidence in the reference record: computational

Summary (from the reference record of this pathway):
Lysine biosynthesis in plants was thought to be identical to the prokaryotic DAP (diaminopimelate) pathway that uses N-succinylated intermediates [PMID 15652176] (See L-lysine biosynthesis I in MetaCyc). However the Arabidopsis genome does not contain a tetrahydrodipicolinate succinylase homolog catalyzing reaction EC 2.3.1.117. Further more, the Arabidopsis homologs of N-succinyldiaminopimelate-aminotransferase and N-succinyl-L-diaminopimelate desuccinylase, catalyzing the consequent steps 2.6.1.17 and 3.5.1.18, respectively, are not likely to function in lysine biosynthesis[PMID 15652176]. It suggested that plants may synthesize lysine via an enzyme that by pass the three reactions by directly converting tetrahydrodipicolinate to L,L-diaminopimelate. An recent article by Hudson and colleagues [PMID 16361515] indeed demonstrated that Arabidopsis has an functional L,L-diaminopimelate aminotransferase that fulfills the catalytic activity. In addition, this enzymatic activity was detected in several other plant species including soybean, spinach, and moss (P. patens) [PMID 16361515]. The Arabidopsis enzyme catalyzes a reversible reaction. Although the forward reaction towards lysine biosynthesis is unfavorable, the enzyme was shown to be involved in lysine biosynthesis under physiological conditions by functional complementation of the E.coli lysine biosynthesis double mutant of dapD and dapE. The first committed enzyme of lysine biosynthesis, dihydrodipicolinate synthase, is feedback regulated by lysine[PMID 8000011]. Its catalyzed reaction is the rate-limiting step for lysine biosynthesis. L,L-diaminopimelate aminotransferase may impose another regulation point of lysine biosynthesis. Using maize cultured embryo cells, it was shown that the overall rate of lysine synthesis is in the same range of the forward reaction catalyzed by L,L-diaminopimelate aminotransferase [PMID 16361515]. Lysine biosynthesis occurs within chloroplasts. No evidence exists for extra plastidic location of the pathway [PMID 15652176]. General Background Several pathways have been recognized in bacteria, most algae, fungi and higher plants for the biosynthesis of lysine. They are divided into two groups - the diaminopimelate (DAP) pathways, and the L-2-aminoadipate (AAA) pathways. In the pathways that belong to the DAP group, lysine is produced from aspartate (along with methionine, threonine and isoleucine). All of these pathways share the upper segments, which include the four steps required for conversion of L-aspartate to (S)-2,3,4,5-tetrahydrodipicolinate. They also share the last step, which is the conversion of the intermediate meso-diaminopimelate (D,L-DAP, or meso-DAP) to lysine. However, these pathways differ in the routes leading from (S)-2,3,4,5-tetrahydrodipicolinate to meso-diaminopimelate. The four variations include: (I) the succinylase variant (see L-lysine biosynthesis I), which involves succinylated intermediates. In this route (S)-2,3,4,5-tetrahydrodipicolinate is coverted to meso-diaminopimelate in four enzymatic steps. (II) the acetylase variant (see L-lysine biosynthesis II), which involves acetylated intermediates. This route also involves four enzymatic steps for the conversion of (S)-2,3,4,5-tetrahydrodipicolinate to meso-diaminopimelate. (III) the dehydrogenase variant (see L-lysine biosynthesis III), in which (S)-2,3,4,5-tetrahydrodipicolinate is converted to meso-diaminopimelate in a single enzymatic step. (IV) the diaminopimelate-aminotransferase variant (see L-lysine biosynthesis VI), in which (S)-2,3,4,5-tetrahydrodipicolinate is converted to meso-diaminopimelate in two steps. (VI) the L,L-diaminopimelate aminotransferase variant (this pathway), in which (S)-2,3,4,5-tetrahydrodipicolinate is converted to L,L-diaminopimelate in a single step. In addition to lysine, the pathways in this group also produce meso-DAP, which is an important metabolite on its own (for example, as a constituent of bacterial cell wall peptidoglycan). The two other pathways belong to the L-2-aminoadipate group. They are found in organisms that have no requirement for meso-DAP, as it is not a component of their cell walls. These pathways also share the first segments, leading to the synthesis of the intermediate α-aminoadipate. However, in yeast and fungi, as well as Euglena, the pathway continues with the key enzyme α-aminoadipate reductase, leading to the intermediate saccharopine (see L-lysine biosynthesis IV), while in prokaryotes the pathway continues in a path similar to bacterial arginine biosynthesis (see L-lysine biosynthesis V). Most of the bacteria which have been investigated in detail appear to utilize only one of these pathways [PMID 1906065]. A few exceptions include Paenibacillus macerans, in which variants (II) and (III) seem to coexist, and Corynebacterium glutamicum, in which variant (I) and (III) coexist [PMID 1906065]. Lysine is one of the 10 essential amino acids that mammals are unable to synthesize, and must therefore acquire in their diets.
